Glyoxylate cycle in Streptomyces dioscori

Class: Carbohydrate metabolism. Proteins placed by automatic annotation (unreviewed entries).

Sub-pathway: (S)-malate from isocitrate
Step 2 of 2: malate synthase (EC 2.3.3.9). Genes: C6Y14_12755 (A0A2P8Q9Y3)
  glyoxylate + acetyl-CoA + H2O = (S)-malate + CoA + H(+) [RHEA:18181]
